Transport, Outer Membrane Porin in Nitratiruptor tergarcus DSM 16512
Subsystem of EMBL GEMs Nitratiruptor tergarcus DSM 16512, a genome-scale metabolic model of Nitratiruptor tergarcus DSM 16512. It holds 43 reactions and 1 gene.
The model file names no subsystems; reactions are grouped by the subsystem or pathway that their identifiers have in BiGG, VMH, KEGG or MetaCyc, so a group may be only a fragment of its pathway.

reaction | equation | compartment | EC | gene rule | PMID
LalaDgluMdap (tripeptide) transport via diffusion (extracellular to periplasm) | L-alanine-D-glutamate-meso-2,6-diaminoheptanedioate [extracellular space] <-> L-alanine-D-glutamate-meso-2,6-diaminoheptanedioate [periplasm] | several | - | - | -
Acetate transport via diffusion (extracellular to periplasm) | Acetate [extracellular space] <-> Acetate [periplasm] | several | - | WP_084276256.1 | -
D-alanyl-D-alanine (DalaDala) transport via diffusion (extracellular to periplasm) | D-Alanyl-D-alanine [extracellular space] <-> D-Alanyl-D-alanine [periplasm] | several | - | - | -
GlcNAc-anhMurNAc transport via diffusion (extracellular to periplasm) | N-Acetyl-D-glucosamine(anhydrous)N-Acetylmuramic acid [extracellular space] <-> N-Acetyl-D-glucosamine(anhydrous)N-Acetylmuramic acid [periplasm] | several | - | - | -
L-aspartate transport via diffusion (extracellular to periplasm) | L-Aspartate [extracellular space] <-> L-Aspartate [periplasm] | several | - | - | -
Butyrate transport via diffusion (extracellular to periplasm) | Butyrate (n-C4:0) [extracellular space] <-> Butyrate (n-C4:0) [periplasm] | several | - | WP_084276256.1 | -
Calcium (Ca+2) transport via diffusion (extracellular to periplasm) | Calcium [extracellular space] <-> Calcium [periplasm] | several | 3.6.3.8 | WP_084276256.1 | -
Cadmium (Cd+2) transport via diffusion (extracellular to periplasm) | Cadmium [extracellular space] <-> Cadmium [periplasm] | several | - | WP_084276256.1 | -
Chloride (Cl-1) transport via diffusion (extracellular to periplasm) | Chloride [extracellular space] <-> Chloride [periplasm] | several | - | WP_084276256.1 | -
CO2 transport via diffusion (extracellular to periplasm) | CO2 [extracellular space] <-> CO2 [periplasm] | several | - | WP_084276256.1 | -
Cobalt (Co+2) transport via diffusion (extracellular to periplasm) | Co2+ [extracellular space] <-> Co2+ [periplasm] | several | - | WP_084276256.1 | -
Copper (Cu+2) transport via diffusion (extracellular to periplasm) | Cu2+ [extracellular space] <-> Cu2+ [periplasm] | several | - | WP_084276256.1 | -
Copper (Cu+1) transport via diffusion (extracellular to periplasm) | Cu+ [extracellular space] <-> Cu+ [periplasm] | several | - | WP_084276256.1 | -
Ethanol transport via diffusion (extracellular to periplasm) | Ethanol [extracellular space] <-> Ethanol [periplasm] | several | - | WP_084276256.1 | -
Iron (II) transport via diffusion (extracellular to periplasm) | Fe2+ [extracellular space] <-> Fe2+ [periplasm] | several | - | WP_084276256.1 | -
Iron (III) transport via diffusion (extracellular to periplasm) | Fe3+ [extracellular space] <-> Fe3+ [periplasm] | several | - | WP_084276256.1 | -
Formate transport via diffusion (extracellular to periplasm) | Formate [extracellular space] <-> Formate [periplasm] | several | - | WP_084276256.1 | -
Glycerophoglycerol transport via diffusion (extracellular to periplasm) | Glycerophosphoglycerol [extracellular space] <-> Glycerophosphoglycerol [periplasm] | several | - | - | -
D-glucuronat transport via diffusion (extracellular to periplasm) | D-Glucuronate [extracellular space] <-> D-Glucuronate [periplasm] | several | - | WP_084276256.1 | -
L-glutamate transport via diffusion (extracellular to periplasm) | L-Glutamate [extracellular space] <-> L-Glutamate [periplasm] | several | - | - | -
Glycerol transport via diffusion (extracellular to periplasm) | Glycerol [extracellular space] <-> Glycerol [periplasm] | several | - | WP_084276256.1 | -
H2O transport via diffusion (extracellular to periplasm) | H2O [extracellular space] <-> H2O [periplasm] | several | - | WP_084276256.1 (can also be spontaneous) | -
Hydrogen transport via diffusion (extracellular to periplasm) | H2 [extracellular space] <-> H2 [periplasm] | several | - | WP_084276256.1 | -
Proton transport via diffusion (extracellular to periplasm) | H+ [extracellular space] <-> H+ [periplasm] | several | - | WP_084276256.1 | -
L-isoleucine transport via diffusion (extracellular to periplasm) | L-Isoleucine [extracellular space] <-> L-Isoleucine [periplasm] | several | - | WP_084276256.1 | -
Potassium transport via diffusion (extracellular to periplasm) | Potassium [extracellular space] <-> Potassium [periplasm] | several | - | WP_084276256.1 | -
L-leucine transport via diffusion (extracellular to periplasm) | L-Leucine [extracellular space] <-> L-Leucine [periplasm] | several | - | WP_084276256.1 | -
Methanol transport via diffusion (extracellular to periplasm) | Methanol [extracellular space] <-> Methanol [periplasm] | several | - | WP_084276256.1 | -
Magnesium (Mg+2) transport via diffusion (extracellular to periplasm) | Magnesium [extracellular space] <-> Magnesium [periplasm] | several | - | WP_084276256.1 | -
Manganese (Mn+2) transport via diffusion (extracellular to periplasm) | Mn2+ [extracellular space] <-> Mn2+ [periplasm] | several | - | WP_084276256.1 | -
Sodium transport via diffusion (extracellular to periplasm) | Sodium [extracellular space] <-> Sodium [periplasm] | several | - | WP_084276256.1 | -
Ammonia transport via diffusion (extracellular to periplasm) | Ammonium [extracellular space] <-> Ammonium [periplasm] | several | - | WP_084276256.1 (can also be spontaneous) | -
Nickel transport via diffusion (extracellular to periplasm) | Nickel [extracellular space] <-> Nickel [periplasm] | several | - | WP_084276256.1 | -
Nitrite transport via diffusion (extracellular to periplasm) | Nitrite [extracellular space] <-> Nitrite [periplasm] | several | - | WP_084276256.1 | -
Nitrate transport via diffusion (extracellular to periplasm) | Nitrate [extracellular space] <-> Nitrate [periplasm] | several | - | WP_084276256.1 | -
Phosphate transport via diffusion (extracellular to periplasm) | Phosphate [extracellular space] <-> Phosphate [periplasm] | several | - | WP_084276256.1 | -
Propionate transport via diffusion | Propionate (n-C3:0) [extracellular space] <-> Propionate (n-C3:0) [periplasm] | several | - | WP_084276256.1 | -
Phosphonate transport via diffusion (extracellular to periplasm) | Phosphonate [extracellular space] <-> Phosphonate [periplasm] | several | - | - | -
Putrescine transport via diffusion (extracellular to periplasm) | Putrescine [extracellular space] <-> Putrescine [periplasm] | several | - | - | -
Pyruvate transport via diffusion (extracellular to periplasm) | Pyruvate [extracellular space] <-> Pyruvate [periplasm] | several | - | WP_084276256.1 | -
Sulfate transport via diffusion (extracellular to periplasm) | Sulfate [extracellular space] <-> Sulfate [periplasm] | several | - | WP_084276256.1 | -
L-valine transport via diffusion (extracellular to periplasm) | L-Valine [extracellular space] <-> L-Valine [periplasm] | several | - | WP_084276256.1 | -
Zinc (Zn+2) transport via diffusion (extracellular to periplasm) | Zinc [extracellular space] <-> Zinc [periplasm] | several | - | WP_084276256.1 | -